Folate metabolism in Bacillus licheniformis 5NAP23
Subsystem of AGORA2 Bacillus licheniformis 5NAP23, a genome-scale metabolic model of Bacillus licheniformis 5NAP23, version 2.01. It holds 22 reactions and 16 genes.

1. 4-amino-4-deoxychorismate synthase (ADCS), EC 2.6.1.85
   chorismate + L-glutamine → 4-amino-4-deoxychorismate + L-glutamate  (cytosol)
   Genes: Bacillus_licheniformis_5NAP23__.RAST.CDS.899 or Bacillus_licheniformis_5NAP23__.RAST.CDS.899 or Bacillus_licheniformis_5NAP23__.RAST.CDS.898

2. 4-aminobenzoate synthase (ADCL), EC 4.1.3.38
   4-amino-4-deoxychorismate → 4-Aminobenzoate + proton + Pyruvate  (cytosol)
   Genes: Bacillus_licheniformis_5NAP23__.RAST.CDS.900

3. dihydropteroate synthase (DHPS), EC 2.5.1.15
   2-Amino-4-hydroxy-6-hydroxymethyl-7,8-dihydropteridine + 4-Aminobenzoate → Dihydropteroate + Water  (cytosol)
   Genes: Bacillus_licheniformis_5NAP23__.RAST.CDS.901

4. dihydrofolate synthase (DHFS), EC 6.3.2.12
   ATP + Dihydropteroate + L-glutamate → ADP + 7,8-Dihydrofolate + proton + hydrogenphosphate  (cytosol)
   Genes: Bacillus_licheniformis_5NAP23__.RAST.CDS.2378 and Bacillus_licheniformis_5NAP23__.RAST.CDS.2378

5. dihydrofolate reductase (DHFOR2), EC 1.5.1.3
   7,8-Dihydrofolate + Nicotinamide adenine dinucleotide phosphate ⇌ Folate + Nicotinamide adenine dinucleotide phosphate - reduced  (cytosol)
   Genes: Bacillus_licheniformis_5NAP23__.RAST.CDS.3039

6. Dihydrofolate Reductase (DHFR), EC 1.5.1.3
   7,8-Dihydrofolate + proton + Nicotinamide adenine dinucleotide phosphate - reduced ⇌ Nicotinamide adenine dinucleotide phosphate + 5,6,7,8-Tetrahydrofolate  (cytosol)
   Genes: Bacillus_licheniformis_5NAP23__.RAST.CDS.3039

7. TetrahydrofolateL-glutamate gamma-ligase (ADP-forming) (FPGS_tm), EC 6.3.2.17
   ATP + L-glutamate + 5,6,7,8-Tetrahydrofolate → ADP + proton + hydrogenphosphate + Tetrahydrofolyl-[Glu](2)  (cytosol)
   Genes: Bacillus_licheniformis_5NAP23__.RAST.CDS.2378 and Bacillus_licheniformis_5NAP23__.RAST.CDS.2378

8. Formate-Tetrahydrofolate Ligase (FTHFL), EC 6.3.2.17
   ATP + Formate + 5,6,7,8-Tetrahydrofolate → 10-Formyltetrahydrofolate + ADP + hydrogenphosphate  (cytosol)
   Genes: Bacillus_licheniformis_5NAP23__.RAST.CDS.3029

9. Folylpolyglutamate Synthetase (10Fthf) (FPGS7), EC 6.3.2.17
   10-Formyltetrahydrofolate + ATP + 4 L-glutamate → 10-formyltetrahydrofolate-[Glu](5) + ADP + 3 Water + proton + hydrogenphosphate  (cytosol)
   Genes: Bacillus_licheniformis_5NAP23__.RAST.CDS.2378 and Bacillus_licheniformis_5NAP23__.RAST.CDS.2378

10. formyltetrahydrofolate deformylase (FTHFD), EC 3.5.1.10
   10-Formyltetrahydrofolate + Water → Formate + proton + 5,6,7,8-Tetrahydrofolate  (cytosol)
   Genes: Bacillus_licheniformis_5NAP23__.RAST.CDS.3969

11. Methenyltetrahydrofolate Cyclohydrolase (MTHFC), EC 3.5.4.9
   Water + 5,10-Methenyltetrahydrofolate ⇌ 10-Formyltetrahydrofolate + proton  (cytosol)
   Genes: Bacillus_licheniformis_5NAP23__.RAST.CDS.3029 or (Bacillus_licheniformis_5NAP23__.RAST.CDS.2741 and Bacillus_licheniformis_5NAP23__.RAST.CDS.2741)

12. dihydropteroate synthase (FOLD3), EC 2.5.1.15
   2-Amino-4-hydroxy-6-hydroxymethyl-7,8-dihydropteridine diphosphate + 4-Aminobenzoate → Dihydropteroate + Diphosphate  (cytosol)
   Genes: Bacillus_licheniformis_5NAP23__.RAST.CDS.901

13. alkaline phosphatase (Dihydroneopterin) (AKP1), EC 3.1.3.1
   7,8-dihydroneopterin 3-triphosphate(4-) + 3 Water → Dihydroneopterin + 2 proton + 3 hydrogenphosphate  (cytosol)
   Genes: Bacillus_licheniformis_5NAP23__.RAST.CDS.2782

14. dihydroneopterin aldolase (DHNPA), EC 4.1.2.25
   Dihydroneopterin → 2-Amino-4-hydroxy-6-hydroxymethyl-7,8-dihydropteridine + glycolaldehyde  (cytosol)
   Genes: Bacillus_licheniformis_5NAP23__.RAST.CDS.902

15. 2-amino-4-hydroxy-6-hydroxymethyldihydropteridine diphosphokinase (HPPK), EC 2.7.6.3
   2-Amino-4-hydroxy-6-hydroxymethyl-7,8-dihydropteridine + ATP → 2-Amino-4-hydroxy-6-hydroxymethyl-7,8-dihydropteridine diphosphate + AMP + proton  (cytosol)
   Genes: Bacillus_licheniformis_5NAP23__.RAST.CDS.903

16. 5-Formethyltetrahydrofolate Cyclo-Ligase (FTHFCL), EC 6.3.3.2
   5-formyltetrahydrofolate(2-) + ATP → ADP + 5,10-Methenyltetrahydrofolate + hydrogenphosphate  (cytosol)
   Genes: Bacillus_licheniformis_5NAP23__.RAST.CDS.2673

17. Methylenetetrahydrofolate Dehydrogenase (NADP) (MTHFD), EC 1.5.1.5
   5,10-Methylenetetrahydrofolate + Nicotinamide adenine dinucleotide phosphate ⇌ 5,10-Methenyltetrahydrofolate + Nicotinamide adenine dinucleotide phosphate - reduced  (cytosol)
   Genes: Bacillus_licheniformis_5NAP23__.RAST.CDS.2741 and Bacillus_licheniformis_5NAP23__.RAST.CDS.2741

18. methylenetetrahydrofolate reductase NADPH2 (METFR), EC 1.5.1.20
   5-Methyltetrahydrofolate + Nicotinamide adenine dinucleotide phosphate ⇌ 2 proton + 5,10-Methylenetetrahydrofolate + Nicotinamide adenine dinucleotide phosphate - reduced  (cytosol)
   Genes: Bacillus_licheniformis_5NAP23__.RAST.CDS.4200

19. GTP 7, 8-8, 9-Dihydrolase (r0120), EC 3.5.4.16
   GTP + Water → Formamidopyrimidine nucleoside triphosphate  (cytosol)
   Genes: Bacillus_licheniformis_5NAP23__.RAST.CDS.2937 or Bacillus_licheniformis_5NAP23__.RAST.CDS.1844

20. Formamidopyrimidine Nucleoside Triphosphate 7, 8-8, 9-Dihydrolase (r0775), EC 3.5.4.16
   Formamidopyrimidine nucleoside triphosphate + Water → 2,5-Diaminopyrimidine nucleoside triphosphate + Formate + proton  (cytosol)
   Genes: Bacillus_licheniformis_5NAP23__.RAST.CDS.2937 or Bacillus_licheniformis_5NAP23__.RAST.CDS.1844

21. GTP 7, 8-8, 9-Dihydrolase (r0777), EC 3.5.4.16
   2,5-Diaminopyrimidine nucleoside triphosphate → 2,5-Diamino-6-(5-triphosphoryl-3,4-trihydroxy-2-oxopentyl)- amino-4-oxopyrimidine  (cytosol)
   Genes: Bacillus_licheniformis_5NAP23__.RAST.CDS.2937 or Bacillus_licheniformis_5NAP23__.RAST.CDS.1844

22. 2-Amino-4-Hydroxy-6- (Erythro-1, 2, 3-Trihydroxypropyl) Dihydropteridine Triphosphate 7, 8-8, 9-Dihydrolase (r0708), EC 3.5.4.16
   7,8-dihydroneopterin 3-triphosphate(4-) + Water → 2,5-Diamino-6-(5-triphosphoryl-3,4-trihydroxy-2-oxopentyl)- amino-4-oxopyrimidine  (cytosol)
   Genes: Bacillus_licheniformis_5NAP23__.RAST.CDS.2937 or Bacillus_licheniformis_5NAP23__.RAST.CDS.1844

Genes: Bacillus_licheniformis_5NAP23__.RAST.CDS.900, Bacillus_licheniformis_5NAP23__.RAST.CDS.899, Bacillus_licheniformis_5NAP23__.RAST.CDS.898, Bacillus_licheniformis_5NAP23__.RAST.CDS.2782, Bacillus_licheniformis_5NAP23__.RAST.CDS.3039, Bacillus_licheniformis_5NAP23__.RAST.CDS.2378, Bacillus_licheniformis_5NAP23__.RAST.CDS.902, Bacillus_licheniformis_5NAP23__.RAST.CDS.901, Bacillus_licheniformis_5NAP23__.RAST.CDS.2673, Bacillus_licheniformis_5NAP23__.RAST.CDS.3969, Bacillus_licheniformis_5NAP23__.RAST.CDS.3029, Bacillus_licheniformis_5NAP23__.RAST.CDS.903, Bacillus_licheniformis_5NAP23__.RAST.CDS.4200, Bacillus_licheniformis_5NAP23__.RAST.CDS.2741, Bacillus_licheniformis_5NAP23__.RAST.CDS.2937, Bacillus_licheniformis_5NAP23__.RAST.CDS.1844